Pathway: Acarbose and validamycin biosynthesis - Micromonospora robiginosa
KEGG pathway mfeu00525
Organism: Micromonospora robiginosa (Prokaryotes > Bacteria > Actinomycetota > Micromonospora)
The steps and any description are KEGG's general ones. This genome's genes are matched to them by orthology.
Class: Metabolism > Biosynthesis of other secondary metabolites

## Reactions
- Acarbose => Acarbose 7IV-phosphate. ATP + Acarbose <=> ADP + Acarbose 7IV-phosphate (R11184, EC 2.7.1.187). Catalysed by acarbose 7IV-phosphotransferase: H1D33_28925.
- D-Glucose 1-phosphate => dTDP-glucose. dTTP + D-Glucose 1-phosphate <=> Diphosphate + dTDP-glucose (R02328, EC 2.7.7.24). Catalysed by glucose-1-phosphate thymidylyltransferase: rfbA (H1D33_12610), rfbA (H1D33_25730).
- dTDP-glucose => dTDP-4-oxo-6-deoxy-D-glucose. dTDP-glucose <=> dTDP-4-oxo-6-deoxy-D-glucose + H2O (R06513, EC 4.2.1.46). Catalysed by dTDP-glucose 4,6-dehydratase: H1D33_06455, rfbB (H1D33_12615), rfbB (H1D33_25725).
